Organism: Rattus norvegicus (translated from human by orthology)
Evidence: text mining, prediction, high-throughput screens or automatic expansion of pathway diagrams; not curated as such by hand

Text-mined or predicted regulation:
[this gene product] induces transcription of [this gene product] [ExTRI; PMID 12435381, 12707053, 7739551, 7852366, 9266852]
A6IGC9 induces transcription of [this gene product] [ExTRI; PMID 17948300, 7852366]
Myod1 induces transcription of [this gene product] [ExTRI; PMID 7852366, 9186058]
E2f4 regulates transcription of [this gene product] [HTRIdb, PAZAR, DoRothEA confidence D; PMID 17531812]
Myrf induces transcription of [this gene product] [ExTRI; PMID 7739551]
Prdm14 regulates transcription of [this gene product] [PAZAR, DoRothEA confidence D; PMID 20953172]
Six4 induces transcription of [this gene product] [GEREDB; PMID 15788460]
Transcription factors without a cited paper, each regulates transcription of [this gene product]: A0A8I5ZMQ8, A6IHU9, Foxa1, Gata3 [PAZAR, DoRothEA confidence D]; Ep300 [ENCODE-distal]

Target: A0A8I6A0M5
Identifier: A0A8I6A0M5